Organism: Solanum lycopersicum
Source: MapMan bin assignment (MapMan store resource 539)

Genes assigned to this bin (1):
- LOC101254050 (bifunctional riboflavin kinase/FMN phosphatase)

MapMan bin: Coenzyme metabolism > FMN/FAD biosynthesis > riboflavin kinase
Identifier: 7.10.9
Parent bin: Coenzyme metabolism > FMN/FAD biosynthesis
